Metabolic network rhea_AEDAE of Aedes aegypti (Yellowfever mosquito) (Culex aegypti): one group of reactions.

- tryptophan 2,3-dioxygenase: L-tryptophan + O2 <=> N-formyl-L-kynurenine [generic compartment 1]. Genes: vermilion

Group: Oxidoreductases: acting on single donors with incorporation of molecular oxygen (oxygenases). The oxygen incorporated need not be derived from O2 (EC 1.13)
